SP100: predicted functional interactions
Reactome functional interaction network. Organism: Homo sapiens.

- SP100 has a predicted functional interaction (classifier score) with FOXL2 (0.91), HMGB2 (0.88), IFI16 (0.90), PML (0.89).